Biosynthesis of type II polyketide products in Paenibacillus thiaminolyticus
Subsystem of 49283.16 (emmamglass/ProbioticsAndWomensHealth), a genome-scale metabolic model of Paenibacillus thiaminolyticus. It holds 4 reactions and 3 genes.
The model file names no subsystems; reactions are grouped by the subsystem or pathway that their identifiers have in BiGG, VMH, KEGG or MetaCyc, so a group may be only a fragment of its pathway.
Gene identifiers with a prefix, such as mil:ML5_4423, appear to be sequence matches in KEGG and can belong to other species.

1. epsilon-rhodomycin-T acylhydrolase (rxn16178_c)
   epsilon-Rhodomycin T + H2O <-> 15-Demethoxy-epsilon-rhodomycin + Methanol + H+  (cytosol)
   Genes: ag:AAA83422

2. R09354 (rxn16195_c)
   Plicamycin -> 4'-keto-mithramycin + 2 H+  (cytosol)
   Genes: ag:CAK50787

3. S-Adenosyl-L-Methionine:Aklanonic-Acid O-Methyltransferase (rxn04512_c), EC 2.1.1.-, 2.1.1.288
   Aklanonic acid + S-Adenosyl-L-methionine <-> Aklanonic acid methyl ester + S-Adenosyl-homocysteine  (cytosol)
   Genes: mil:ML5_4423

4. S-Adenosyl-L-Methionine:Nogalonic-Acid O-Methyltransferase (rxn07140_c), EC 2.1.1.-
   Nogalonic acid + S-Adenosyl-L-methionine <-> NAME + S-Adenosyl-homocysteine  (cytosol)
   Genes: mil:ML5_4423

Genes: ag:AAA83422, ag:CAK50787, mil:ML5_4423